Galactose metabolism in Pseudokineococcus lusitanus

Class: Carbohydrate metabolism. Proteins placed by automatic annotation (unreviewed entries).

Member: UDP-glucose--hexose-1-phosphate uridylyltransferase (EC 2.7.7.12). Genes: EDC03_2575 (A0A3N1GWV3)
  alpha-D-galactose 1-phosphate + UDP-alpha-D-glucose = alpha-D-glucose 1-phosphate + UDP-alpha-D-galactose [RHEA:13989]
Member: UDP-glucose 4-epimerase (EC 5.1.3.2). Genes: EDC03_0938 (A0A3N1HQK9)
  UDP-alpha-D-glucose = UDP-alpha-D-galactose [RHEA:22168]
